Pathway: Pancreatic secretion - Mandrillus leucophaeus (drill)
KEGG pathway mleu04972
Organism: Mandrillus leucophaeus (drill) (Eukaryotes > Animals > Mammals > Primates)
Derived from the reference map by orthology, which does not show that the pathway is active here.
Class: Organismal Systems > Digestive system

Interactions and regulation (reference wiring, genes placed by orthology):
- Acetylcholine activates CHRM3.
- CHRM3 activates GNAQ.
- GNAQ activates PLCB2 group (PLCB2, PLCB3, PLCB1, PLCB4).
- PLCB2 group activates Diacylglycerol and D-myo-Inositol 1,4,5-trisphosphate.
- Diacylglycerol activates PRKCA/PRKCB/PRKCG.
- D-myo-Inositol 1,4,5-trisphosphate activates ITPR1/ITPR2/ITPR3.
- CCK is linked to CCKAR (relation type not given).
- CCKAR activates GNAQ.
- CCKAR indirectly activates CD38/BST1.
- CD38/BST1 activates Cyclic ADP-ribose and Nicotinic acid adenine dinucleotide phosphate.
- Cyclic ADP-ribose activates RYR2.
- Nicotinic acid adenine dinucleotide phosphate activates TPCN2.
- Calcium cation acts indirectly on KCNQ1.
- Calcium cation activates CLCA2/105541187 [CLCA1]/105541216 [CLCA3_4] and KCNMA1.
- Calcium cation activates RYR2.
- SCTR activates 105548339 [GNAS]/105548340 [GNAS].
- 105548339 [GNAS]/105548340 [GNAS] activates ADCY2 group (ADCY2, ADCY3, ADCY4, ADCY5, ADCY6, ADCY7, ADCY8, ADCY9, 105541972 [ADCY1]).
- ADCY2 group activates 3',5'-Cyclic AMP.
- 3',5'-Cyclic AMP indirectly activates KCNMA1 and CFTR.

Genes:
- PLA2G1B (105527928): phospholipase A2 [K01047; EC 3.1.1.4]
- PLA2G2C (105532240): putative inactive group IIC secretory phospholipase A2 [K01047; EC 3.1.1.4]
- PLA2G2F (105532241): group IIF secretory phospholipase A2 [K01047; EC 3.1.1.4]
- PLA2G2D (105532242): group IID secretory phospholipase A2 isoform X1 [K01047; EC 3.1.1.4]
- PLA2G5 (105532243): calcium-dependent phospholipase A2 [K01047; EC 3.1.1.4]
- PLA2G2A (105532244): phospholipase A2, membrane associated isoform X1 [K01047; EC 3.1.1.4]
- PLA2G12A (105532392): group XIIA secretory phospholipase A2 isoform X1 [K01047; EC 3.1.1.4]
- PLA2G3 (105538966): group 3 secretory phospholipase A2 [K01047; EC 3.1.1.4]
- PLA2G10 (105542221): group 10 secretory phospholipase A2 [K01047; EC 3.1.1.4]
- PLA2G2E (105544570): group IIE secretory phospholipase A2 [K01047; EC 3.1.1.4]
- PLA2G12B (105547487): group XIIB secretory phospholipase A2-like protein isoform X1 [K01047; EC 3.1.1.4]
- CD38 (105542530): ADP-ribosyl cyclase/cyclic ADP-ribose hydrolase 1 [K01242; EC 3.2.2.6, 2.4.99.20]
- CPB1 (105534118): carboxypeptidase B [K01291; EC 3.4.17.2]
- CPA2 (105550821): carboxypeptidase A2 [K01298; EC 3.4.17.15]
- CPB2 (105535486): carboxypeptidase B2 [K01300; EC 3.4.17.20]
- CTRB2 (105537239): chymotrypsin [K01310; EC 3.4.21.1]
- 105537240: chymotrypsin [K01310; EC 3.4.21.1]
- 105546588: trypsin-2 isoform X1 [K01312; EC 3.4.21.4]
- 105546591: trypsin-2-like isoform X1 [K01312; EC 3.4.21.4]
- 105546592: trypsin-1-like isoform X1 [K01312; EC 3.4.21.4]
- 105546593: putative trypsin-6 isoform X1 [K01312; EC 3.4.21.4]
- 105546594: putative trypsin-6 [K01312; EC 3.4.21.4]
- 105546595: trypsin-2-like isoform X1 [K01312; EC 3.4.21.4]
- 105546597: trypsin-2-like isoform X1 [K01312; EC 3.4.21.4]
- 105546598: trypsin-2-like isoform X1 [K01312; EC 3.4.21.4]
- 105546830: pancreatic endopeptidase E [K01345; EC 3.4.21.70]
- 105536199: chymotrypsin-like elastase family member 2A [K01346; EC 3.4.21.71]
- CELA2B (105549440): chymotrypsin-like elastase family member 2B [K01346; EC 3.4.21.71]
- FXYD2 (105528204): sodium/potassium-transporting ATPase subunit gamma isoform X1 [K01538]
- ATP1A4 (105532275): sodium/potassium-transporting ATPase subunit alpha-4 [K01539; EC 7.2.2.13]
- ATP1A2 (105532277): sodium/potassium-transporting ATPase subunit alpha-2 isoform X1 [K01539; EC 7.2.2.13]
- ATP1A3 (105542535): LOW QUALITY PROTEIN: sodium/potassium-transporting ATPase subunit alpha-3 [K01539; EC 7.2.2.13]
- ATP1A1 (105554375): sodium/potassium-transporting ATPase subunit alpha-1 isoform X1 [K01539; EC 7.2.2.13]
- ATP1B4 (105537539): protein ATP1B4 isoform X1 [K01540]
- ATP1B1 (105539598): sodium/potassium-transporting ATPase subunit beta-1 isoform X1 [K01540]
- ATP1B2 (105549867): sodium/potassium-transporting ATPase subunit beta-2 [K01540]
- ATP1B3 (105555629): sodium/potassium-transporting ATPase subunit beta-3 [K01540]
- PRKCA (105548239): protein kinase C alpha type [K02677; EC 2.7.11.13]
- CHRM3 (105550145): muscarinic acetylcholine receptor M3 [K04131]
- CCKAR (105528555): cholecystokinin A receptor [K04194]
- RAP1A (105554311): ras-related protein Rap-1A isoform X1 [K04353]
- 105546567: ras-related protein Rac1-like [K04392]
- RAC1 (105551438): ras-related C3 botulinum toxin substrate 1 [K04392]
- RHOA (105540348): transforming protein RhoA [K04513]
- SCTR (105542075): secretin receptor [K04588]
- 105548339: guanine nucleotide-binding protein G(s) subunit alpha isoforms XLas isoform X1 [K04632]
- 105548340: neuroendocrine secretory protein 55 [K04632]
- GNAQ (105542500): guanine nucleotide-binding protein G(q) subunit alpha [K04634]
- KCNQ1 (105545316): potassium voltage-gated channel KQT-like subfamily member 1 [K04926]
- KCNMA1 (105535686): potassium large conductance calcium-activated channel subfamily M alpha member 1 [K04936]
- ITPR1 (105528641): inositol 1,4,5-trisphosphate receptor type 1 [K04958]
- ITPR2 (105555461): inositol 1,4,5-trisphosphate receptor type 2 [K04959]
- ITPR3 (105544182): inositol 1,4,5-trisphosphate receptor type 3 isoform X1 [K04960]
- RYR2 (105536906): LOW QUALITY PROTEIN: ryanodine receptor 2 [K04962]
- TRPC1 (105554707): transient receptor potential cation channel subfamily C member 1 [K04964]
- 105541187: calcium-activated chloride channel regulator 1 [K05027]
- CLCA2 (105541188): calcium-activated chloride channel regulator 2 [K05028]
- 105541216: calcium-activated chloride channel regulator 4 [K05030]
- CFTR (105533272): cystic fibrosis transmembrane conductance regulator [K05031; EC 5.6.1.6]
- CCK (105542649): cholecystokinin [K05226]
- SLC9A1 (105540915): solute carrier family 9 (sodium/hydrogen exchanger), member 1 [K05742]
- ATP2B1 (105545863): P-type Ca2+ transporter type 2B [K05850; EC 7.2.2.10]
- ATP2B4 (105547073): P-type Ca2+ transporter type 2B [K05850; EC 7.2.2.10]
- ATP2B2 (105549547): P-type Ca2+ transporter type 2B [K05850; EC 7.2.2.10]
- ATP2B3 (105555346): P-type Ca2+ transporter type 2B [K05850; EC 7.2.2.10]
- ATP2A3 (105539979): sarcoplasmic/endoplasmic reticulum calcium ATPase 3 [K05853; EC 7.2.2.10]
- ATP2A1 (105541379): sarcoplasmic/endoplasmic reticulum calcium ATPase 1 isoform X1 [K05853; EC 7.2.2.10]
- ATP2A2 (105552249): sarcoplasmic/endoplasmic reticulum calcium ATPase 2 isoform X1 [K05853; EC 7.2.2.10]
- PLCB2 (105546224): 1-phosphatidylinositol 4,5-bisphosphate phosphodiesterase beta-2 [K05858; EC 3.1.4.11]
- PLCB3 (105549095): 1-phosphatidylinositol 4,5-bisphosphate phosphodiesterase beta-3 isoform X1 [K05858; EC 3.1.4.11]
- PLCB1 (105552818): 1-phosphatidylinositol 4,5-bisphosphate phosphodiesterase beta-1 [K05858; EC 3.1.4.11]
- PLCB4 (105553023): 1-phosphatidylinositol 4,5-bisphosphate phosphodiesterase beta-4 [K05858; EC 3.1.4.11]
- RAP1B (105537110): ras-related protein Rap-1b isoform X1 [K07836]
- RAB3D (105550028): ras-related protein Rab-3D [K07884]
- RAB27B (105533314): ras-related protein Rab-27B [K07886]
- RAB8A (105540105): ras-related protein Rab-8A isoform X1 [K07901]
- RAB11A (105530697): ras-related protein Rab-11A isoform X1 [K07904]
- 105541972: uncharacterized protein LOC105541972 [K08041; EC 4.6.1.1]
- ADCY2 (105535662): adenylate cyclase type 2 [K08042; EC 4.6.1.1]
- ADCY3 (105534027): adenylate cyclase type 3 [K08043; EC 4.6.1.1]
- ADCY4 (105532738): adenylate cyclase type 4 [K08044; EC 4.6.1.1]
- ADCY5 (105533183): adenylate cyclase type 5 [K08045; EC 4.6.1.1]
- ADCY6 (105544918): adenylate cyclase type 6 isoform X1 [K08046; EC 4.6.1.1]
- ADCY7 (105545643): adenylate cyclase type 7 [K08047; EC 4.6.1.1]
- ADCY8 (105530895): adenylate cyclase type 8 isoform X1 [K08048; EC 4.6.1.1]
- ADCY9 (105541508): adenylate cyclase type 9 [K08049; EC 4.6.1.1]
- CPA1 (105550817): carboxypeptidase A1 [K08779; EC 3.4.17.1]
- CPA3 (105534117): carboxypeptidase A3 [K08780; EC 3.4.17.1]
- CTRL (105551483): chymotrypsin-like protease [K09632; EC 3.4.21.-]
- SLC12A2 (105540545): solute carrier family 12 (sodium/potassium/chloride transporter), member 2 [K10951]
- CEL (105542945): bile salt-activated lipase isoform X1 [K12298; EC 3.1.1.3, 3.1.1.13]
- SLC4A4 (105552462): solute carrier family 4 (sodium bicarbonate cotransporter), member 4 [K13575]
- SLC4A2 (105542704): solute carrier family 4 (anion exchanger), member 2 [K13855]
- PNLIP (105554605): pancreatic triacylglycerol lipase [K14073; EC 3.1.1.3]
- PNLIPRP1 (105554587): pancreatic lipase-related protein 1 [K14074; EC 3.1.1.3]
- PNLIPRP2 (105554586): pancreatic lipase-related protein 2 [K14075; EC 3.1.1.3]
- TPCN2 (105544500): two pore calcium channel protein 2 [K14077]
- SLC26A3 (105544090): solute carrier family 26 (chloride anion exchanger), member 3 [K14078]
- BST1 (105542551): ADP-ribosyl cyclase/cyclic ADP-ribose hydrolase 2 [K18152; EC 3.2.2.6, 2.4.99.20]
- PRKCB (105545146): protein kinase C beta type [K19662; EC 2.7.11.13]
- PRKCG (105539692): protein kinase C gamma type [K19663; EC 2.7.11.13]
